Organism: Caballeronia temeraria. Proteins placed by automatic annotation (unreviewed entries).

Sub-pathway: L-glutamate and succinate from L-arginine
Step 2 of 5: N-succinylarginine dihydrolase (EC 3.5.3.23). Genes: astB (AWB76_02738, A0A158APD4)
  N(2)-succinyl-L-arginine + 2 H2O + 2 H(+) = N(2)-succinyl-L-ornithine + 2 NH4(+) + CO2 [RHEA:19533]
Step 4 of 5: succinylglutamate-semialdehyde dehydrogenase (EC 1.2.1.71). Genes: astD (AWB76_02739, A0A158AN20)
  N-succinyl-L-glutamate 5-semialdehyde + NAD(+) + H2O = N-succinyl-L-glutamate + NADH + 2 H(+) [RHEA:10812]
Step 5 of 5: succinylglutamate desuccinylase (EC 3.5.1.96). Genes: astE (AWB76_02737, A0A158ANY5)
  N-succinyl-L-glutamate + H2O = L-glutamate + succinate [RHEA:15169]

Pathway: L-arginine degradation via AST pathway (amino-acid degradation) in Caballeronia temeraria.
